7-cyano-7-deazaguanine biosynthesis in Vibrio ziniensis

Class: Purine metabolism. Proteins placed by automatic annotation (unreviewed entries).

Member: 6-carboxytetrahydropterin synthase (EC 4.1.2.50). Genes: queD (G5S32_08085, A0A6G7CIM0)
  7,8-dihydroneopterin 3'-triphosphate + H2O = 6-carboxy-5,6,7,8-tetrahydropterin + triphosphate + acetaldehyde + 2 H(+) [RHEA:27966]
Member: 7-carboxy-7-deazaguanine synthase (EC 4.3.99.3). Genes: queE (G5S32_06780, A0A6G7CHX2)
  6-carboxy-5,6,7,8-tetrahydropterin + H(+) = 7-carboxy-7-carbaguanine + NH4(+) [RHEA:27974]
Member: 7-cyano-7-deazaguanine synthase (EC 6.3.4.20). Genes: queC (G5S32_06785, A0A6G7CI43)
  7-carboxy-7-carbaguanine + NH4(+) + 2 ATP = 7-cyano-7-carbaguanine + 2 AMP + 2 diphosphate + 2 H(+) [RHEA:27982]
